Organism: Arabidopsis thaliana
Source: PlantRegMap (part 2 of 2)
Method: promoter scan with the factor's binding motif, no further support

Genes with the motif in their promoter, continued:
JAZ10, AT2G30090, SLD2, AT1G59406, AT1G09060, DBP1, AT1G71410, AT1G77670, AT3G26580, ALDH2B4, AT3G57710, PUM15, ARR6, AT5G51510, TPR14, PIP1C, AT3G46860, AT3G52072, AT1G51055, AT2G13770, SFR6, VIN3, AGD4, AT3G11990, AT1G75990,
AT1G11050, CVL1, Nek7, iqd33, LBD18, emb1129, AT3G49610, CIPK23, ERD1, AT1G68670, BIN2, RKL1, AT3G19690, AT5G14940, AT2G38660, AT1G28660, eIF6B, AT3G24200, AT5G42223, SULTR2;1, SULTR3;4, SPL9, AT4G25719, AT1G70900, AT5G59732,
AT4G06490, ATJ1, AT5G14710, bZIP2, SUMO5, AT3G02030, AT3G07115, AT1G69420, IBR1, RFR1, AT3G56480, AT5G60335, AT1G24010, AT4G12930, AT1G80720, AT3G42800, DL1C, AT1G06450, GLOX1, AT5G54148, AT5G45220, FRS2, ATTPS6, FD3, ENODL8,
AT5G62260, TPX2, AT2G20597, ENDO2, AT2G25720, AT3G17580, AT1G68500, TRM22, RGF7, AT3G49450, AT1G48990, AT2G07750, AT1G66090, AT5G26090, AT1G16905, TIF3B1, AT5G15500, AT3G46140, IREG1, AT5G28237, AT5G62300, MUB4, RVE2, RR5, AT1G06050,
AT1G69825, RBP47C', PMT2, CPK17, AT2G29840, CKL2, AT4G31360, AT1G21529, AT3G63210, OCT1, AT2G40530, SEC3A, AT3G55665, ARAC5, AT2G16245, LCL1, AT1G68430, AT1G03920, BZO2H1, ECT2, EDA18, AT1G15620, POR C, AT1G74300, ECT3,
AT5G27690, AT5G44590, AT2G17000, HBT, ATSYTF, EMB2754, GLR3.4, AT1G61165, AT1G66460, AT3G07950, AT5G13520, AT1G76660, AT2G30310, ROPGEF8, AT1G14710, PERK3, AT3G02370, AT1G05290, AT2G07170, AT3G01310, NRPD7, CCS52A2, AT1G31040, AT4G11910, CRC,
NADP-ME1, PAP18, AT5G57567, AT1G07220, AT5G18260, PIP5K2, AT3G44780, PKT4, PCR11, AT4G33920, AT2G28090, TPS5, PP2-A5, AT3G26010, AT1G76550, NPY3, AT1G03260, AT3G13227, AT4G38260, CLE41, NF-YB10, AT3G27630, EFE, AT4G37420, AT3G57250,
AT2G38465, AT5G05965, AT2G27390, FPA, AT1G52855, AT4G10820, UBC30, AT3G28790, AT4G29580, AT3G22070, ADS2, AT1G07710, HL, AT1G09170, AT5G08770, LpxC4, AT4G31230, EXO70C1, AT3G62970, FBS1, GAUT13, ATB' GAMMA, SRF7, AT5G43030, ARI1,
PUB38, MAPKKK5, AT3G59580, MTM1, AT1G15650, RBP47C, AT2G48000, AT1G18440, CPK32, AT2G22230, PPa2, ATH13, WAT1, AT1G19900, LOG6, AT3G63380, bZIP6, BCA4, AT2G17350, AT5G19221, AT3G55820, PUM19, AT1G31960, FWA, AT2G41960,
AT5G52010, RIC3, AT2G46000, AT5G49640, AT2G06845, AT4G08210, AT4G17720, CHX23, AT3G09590, AT5G49530, AT1G73610, AT5G50012, AT4G16610, AT2G19420, AT3G18940, AT3G49350, ARF1, PHF1, SHB, AT5G49700, AT4G24170, AT1G63580, Iqd4, FRA3, AT5G07910,
AT3G27473, AT3G57400, AT1G69730, AT4G11300, AT3G02330, AT5G09290, AT1G17330, AT5G02360, AT5G38640, AT5G66740, AT1G56242, AT5G60580, CRF10, ICK3, AT1G29960, AT5G19170, TRM31, AT4G25780, AT1G62045, UBP25, AT4G19060, OEP37, AT5G50011, AT5G11080, BCE2,
SPS1, 4CL5, AT4G01760, LARP1c, AT4G23440, AT4G19410, AT2G24140, ARR9, AT3G42160, AT2G34330, AT2G03460, LSP1, SLT1, CYP71B11, AT3G52570, AT5G40630, ycf1, UPL7, AT1G69610, AT1G67000, AT1G62790, FNR2, AGL8, AT5G07740, AT3G08505,
AT3G13510, AT2G23940, AT1G80940, AT2G45630, TBL36, AT5G41500, TRM19, AT1G34050, AT5G66820, KNAT2, AT2G41445, AT2G18100, AT2G16790, OTP70, AT3G52920, AT1G18745, AGO7, AT1G10780, SBTI1.1, AT5G47060, AT4G28800, AT4G09530, ABCG5, AT4G38480, AT1G67105,
SRT1, RPT2, AT5G46600, AT4G39270, AT4G02425, RPT1A, VTE5, ATCG00110, AT5G28800, OPR3, AT5G49170, TMN7, AT5G66580, AT1G27420, AT5G64550, AT1G15490, OCT2, AT4G35263, AT1G42700, AT1G31850, AT3G19800, AT1G16860, AT1G14220, TH9, AT1G17930,
PUM11, AT5G42290, AT5G05640, RPA, CIP111, AT3G56130, ST4B, JAG, AT1G22630, MLO10, ADCL, AT3G59110, SVR3, HS1, AT3G06620, AT5G20940, AT3G27027, DEAR2, AT5G54550, LCR29, AT1G65810, AT1G48698, QUL1, AT4G14920, AT1G22610,
AT1G30140, AT3G10610, AT3G21215, AT4G34180, AT1G71430, AT1G34440, AT4G36390, ATGLR1.2, AT3G25577, EIF2 BETA, MUB6, FOLB1, EXLA1, MTR4, AT3G57770, MRB1, AT5G46130, AT5G03890, AT1G22730, ETP2, AT5G19120, RKF3, RIN2, AT1G20180, DML1,
AT5G24320, AT3G22057, PP2-A1, AT3G01085, AT3G12915, AT5G66550, MUTE, AT1G33265, AT5G40150, AT1G15290, OPT3, AT3G13403, AT4G18372, AT5G47530, WRKY27, AT4G13590, AT4G31150, AT4G06676, AT1G62225, AT5G02420, AT3G21900, AT1G67238, AT5G66530, THO7, CML11,
AT5G41380, AT2G35080, UGT76E2, atpI, AT3G02340, ANTR2, ARA12, AT4G23895, AT1G30515, RBOHD, ALMT1, AT4G26055, AT3G27090, GATA23, AT1G17490, PUM5, AT5G18980, GPX1, AT2G33360, MYB99, AT1G27190, NDL1, AT5G47690, AT1G74770, NRAMP1,
CDKD1;1, AT4G01200, BGLU40, MTPB1, LHCB2.1, AT4G17505, AT1G06960, UBC7, AT1G65032, EIL2, AT2G38304, SSP4b, AT2G12880, PECT1, RXF12, CAT6, AT1G53210, UBP19, AT1G11390, ROXY1, AT5G36160, AT5G13030, AT4G01610, AT4G17975, AT1G64800,
emb2076, UGT72E2, AT5G20840, AT5G62150, MYB61, NOA1, RIC7, AT1G10330, AT5G24750, MIR395e, NARA5, AT3G11210, D6PKL2, AT1G06137, IAA30, AT5G41140, LCR85, emb1273, AT2G07719, AT5G41640, CKI1, AMY2, ACL, WRKY49, AT1G23530,
ATOEP16-2, ATL2, AT1G72960, AT3G57160, AT5G54580, AT2G03470, AT2G41473, EDL2, CYCB2;1, AT1G64920, AT5G01215, AT4G23390, AT5G44345, AT5G04520, AT1G49420, AOR, AT5G23390, AT5G38400, PTAC18, AT1G20170, AT3G24190, AT1G55210, JAZ11, MYB4, AT2G29020,
AT2G46535, HOL2, AT5G25520, AT5G10010, AT3G15590, AT2G27980, AT4G05370, PRE5, AT4G13060, AT4G12210, NYE1, AT4G15000, AT1G43580, AT3G11830, AT5G60030, AT1G10690, AT4G19590, AT4G09731, AT1G10455, MIR171b, DAD2, AT1G28970, AT1G55690, SOT7, CYCD3;3,
AT5G62660, AT2G42520, MNS1, ABCB6, AT1G73820, AT4G14368, AT1G67280, IDL3, AT5G48470, BRCA2B, GTC2, AT4G27870, GSTU24, AT4G10603, AT1G61480, AT2G19440, CDI, AT2G14870, ADF10, ASP2, RTFL8, AT4G03827, AT3G19880, AT3G16180, AT2G37800,
CHAL, AT1G66890, APL, CYCA3;4, AT1G06690, AT5G44574, RLP51, SCRL24, AT1G61260, AT2G44070, RHF2A, AT2G42140, LOG3, GAD3, AT5G24060, AT5G46150, AT1G54440, VAMP724, AT1G69860, AT2G13440, ABCG14, AT3G21310, AT4G21240, AT3G45500, AT1G09812,
PGSIP1, AT5G17760, AT3G31350, PAC1, AT4G14385, bZIP44, PAB2, BIM3, LCR30, AT4G38401, EXO70D2, AT5G64790, SEC6, UCC2, AT5G60270, AT5G62780, BSK9, DIN2, AT2G37000, ADF1, AT4G02630, MIR172d, G3Pp3, AT3G54390, AT3G46730,
AT3G45285, CRF4, GSTU22, EXT4, LCR47, AT5G60190, AT4G12220, AT1G22651, MYB36, AT1G07200, 2-Cys Prx B, AT2G19970, AT2G39530, AT4G13530, CKA1, AT1G06340, AT4G25920, MPK9, AT3G22723, CDF1, AT1G27430, SPD1, EMB3136, AT1G04945, BUBR1,
AT1G53440, HYP1, AT1G74580, AT59, AT3G26380, AT4G15165, AT5G67000, AT5G38200, Tic22-IV, AT2G01130, ABCB17, PIL2, ABCG25, LpxC1, AT1G26970, FLA14, AT2G22030, HSC70-1, GATA3, SYP23, AT5G25040, AT1G23000, AT2G04790, AT2G14289, AT3G23740,
AT3G12940, AT5G49448, AT4G08140, RSZ22, SARK, AT5G25470, AT4G05340, RCY1, BOP1, AT2G13422, GRP17, AT4G23490, FAD8, ARI7, PLDGAMMA2, AT3G11590, AT1G02620, NTT, AT5G60720, AT4G03580, RABA5E, AT5G21105, MYB109, LBD39, AT5G15200,
BBX15, AT1G73400, AT1G29600, AT1G29951, TFL2, AT3G29790, AT2G28150, GPX6, AT1G28710, AT2G21700, ZIM, AT2G39320, AT5G19240, AT5G37210, AT2G02550, AT1G61850, AT2G41250, BEH3, CID7, PNC2, AT2G45380, LCR2, AT5G48290, CRF1, AT1G03440,
AT4G11550, LEA3, AT5G39530, AT1G66100, AT4G02860, AT2G14690, AT5G01445, CUL3, AT5G42690, ARF16, SPIK, AT5G57785, AT3G06145, AT5G38195, AT5G11310, AT3G29638, PELPK1, BZO2H3, AT1G24360, MSH5, AT3G25850, AT5G03180, AT5G02550, AT2G35820, SWI3A,
AT1G62270, AT1G55200, AT3G05725, AGO4, AT3G22104, DREB2B, KEA1, AT2G20320, RBCS1B, AT2G19880, AT5G62620, AT5G21005, AXR1, AT5G02570, AT3G49540, AT4G30130, AT5G37270, DML2, AT3G51360, RABG3c, NAC058, AT1G21510, TAF2, AT3G61700, AT3G19680,
AT1G22030, AT2G46360, AT1G53950, AT4G03165, RLT2, PME7, BT2, AT2G25310, AT3G47543, AT2G18010, AT2G04865, AT2G45670, LOH2, SIAR1, AT1G78882, ATCTH, AT3G44955, OPT4, AT3G12320, ATMG00620, AT3G06990, AT2G04410, YLS7, AT4G29990, AT3G46614,
AT5G16680, GDU4, AT4G21920, AT3G57100, CDF2, AT4G31030, BAM4, AT1G20770, AT2G38995, AT5G24690, UBL5, MIR771, AT5G12910, TLP5, LSMT-L, DFB, AT3G48390, AT3G21480, AT4G20220, AT1G52342, AT3G16120, NAKR1, AT5G24070, PES2, AT1G27150,
UGE3, RR19, AT5G10950, AT5G27980, AT1G09620, CYCB2;3, AT5G59055, WIP3, AT1G08410, AT1G63105, AT3G51290, AT3G20365, AT1G74940, AT5G47330, RL2, AT4G36680, TBL26, AT5G01850, APG8A, AT3G29450, AT1G65090, UMAMIT15, AT1G47786, AT1G08040, NAC093,
ABCI9, IAA15, TON1B, AT3G54790, AT1G11960, AT1G53610, AT1G74150, AT5G24165, AT3G47680, AT2G37420, AT4G39610, SCPL19, AT3G57450, NAC003, WRKY74, ckl5, AT1G11560, CLE26, AT2G02160, HEMA3, AT1G60890, RGE1, TTL1, GTE2, AT5G42170,
AT5G22050, AT1G68160, AT5G03310, EMB2788, ADA2B, RVE1, AT2G27228, FLA20, MYB111, AT4G15020, MYB50, FLP1, MBD11, AT4G32630, AT5G03445, EXT6, AT4G21580, AT1G21866, AT2G15020, RDR1, NIP4;1, COBL5, CPR5, AT1G61860, AGD6,
UGT71B8, AT3G06890, AT1G54217, ARF17, AT1G78990, AT1G28190, AT5G26250, AT5G55560, EXO70G1, AT3G06840, CUL4, AT2G24460, AT2G30760, ECT5, AT1G67785, AT1G26720, MIR866, RMI1, AT5G64343, APL2, CYP76C7, AT5G15110, NAC088, AT2G07521, IRX15-L,
AT2G18680, AtIPCS3, AT4G26880, AT4G26470, AT2G34380, AT1G51210, GA3OX2, AT3G03550, AT5G40155, AT5G37795, AT5G16110, AT2G04680, AT5G66815, CYP705A3, AT3G61210, psbE, AGL19, PHYB, AT1G33890, AT5G55125, AT5G04350, AT1G11020, PLAT3, AT1G58602, AT1G42440,
CALS1, scpl33, AT3G49210, AT4G01590, AT2G29790, SULTR3;5, AT2G45023, PFA-DSP5, KEA6, Tudor1, JAL23, WEB1, AT2G36500, AT3G11740, AT4G10507, Phox4, TRX1, AGL16, DPB2, WRKY57, AT1G16635, AT4G29790, AT3G59730, AT3G14860, AT3G59680,
AT5G41670, AT3G06410, SPL15, AT1G72852, AT5G36200, AT5G46420, CAD5, AT2G40995, AT2G16990, AT4G18465, AT2G28220, PSK6, AT4G02870, AT4G37175, EDS16, AT5G51440, RGLG1, AT5G18200, GALS3, AT5G43530, AT3G13180, AT5G47730, AT5G53960, AT5G05520, AT3G63390,
AT4G21865, FVE, LEA18, PI4K GAMMA 1, AT5G02050, AT2G45390, ENODL15, AT3G04330, AT5G56440, AT5G67550, AT3G04960, LCR24, AT4G09160, AT5G03980, AT4G32915, AT3G58760, MEE44, AT1G77290, AT5G09630, SAP18, AT1G73120, AT3G05525, AT2G35658, AT3G63003, AT5G47050,
AT5G27530, AT3G08990, AT3G25545, AT3G17560, AT1G68680, AT3G51750, AT3G11745, IMPA-4, AT1G36030, AT3G61820, AT5G27260, AT4G30020, AT5G44940, AT1G68950, AT1G20800, AT2G42980, AT3G19790, AT4G22000, AT2G06541, AT5G58640, ALF5, AT2G41040, AT5G09755, AT5G65380, AT1G20691,
AT1G34520, SETH5, AT2G01913, AT1G62900, UNG, AT5G28400, MBR1, TRM12, AT1G54070, AT2G01070, AT3G19550, IWS2, AT1G36240, AT2G17880, SPS2F, MIPS3, SAG18, AT5G63100, GAPB, DXR, AT5G41060, AT5G18748, AT4G26350, AT3G23180, AT1G29810,
pde194, ATERDJ2A, AtNug2, AT3G60090, AT4G08550, AT5G07360, AT3G01270, ELIP2, TCP24, AT2G07706, AT3G51180, AT5G14510, AT4G20310, RCI3, AT1G27350, AT3G17640, GLY2, AT5G17590, GLL22, AT2G19572, AT1G10320, AT4G32160, AT1G04990, AT3G51250, AT2G43386,
AT2G33420, AT5G28620, ABCG11, AT2G19710, AT1G54320, AT2G34480, AT3G07010, AT2G21100, AT1G47480, AT5G33421, NIH, CDS4, TSF, RLP38, AT1G32700, IPK2a, AT2G32050, AT4G35540, AT3G30235, AT1G77260, AT5G62420, CNGC5, AT4G27560, TOE3, ELF3,
AT4G10890, AT1G47380, AT1G75230, AT3G62245, AT3G60490, AT4G30662, AT5G49320, A/N-InvA, AT1G05770, AT5G55530, VLN1, CYCT1;4, LTP12, FAD2, AT4G02450, AT1G63300, AT1G75490, VPS2.1, UGT72B3, NPH4, AT2G27315, AT5G16240, YUC4, CAT2, AT1G17150,
AT4G28180, RAN1, AT5G01030, UBQ10, AT5G35460, AT2G14460, CRY2, HSP91, MIR160c, AT5G65610, ACBP4, AT1G31790, GSTU3, AT3G20760, AT2G39865, AT1G09250, CRK4, GDC1, GDPD2, UBQ5, AT1G73950, AT5G38710, AT1G80180, AT5G51620, AT5G10830,
AT2G13500, AT2G36550, TRP1, AT1G20380, ABCC10, AT2G18670, AT5G41550, AT2G36140, AT5G18780, AT3G44800, A/N-InvC, AT1G15860, GA20OX2, AT5G25240, ATSUV3, AT5G37900, LEP, AT5G65470, AT5G01990, AT5G02170, AT5G11130, PROPEP6, AT3G23390, AT1G12120, AT3G52110,
WRKY28, ACHT4, KAT3, AT1G58220, AT3G01260, AT1G09932, AT1G48960, AT2G36810, AT1G69470, EPC1, AT1G14250, AT4G15420, AT3G21770, NRP1, SWC2, PGP10, LUL4, AT5G56790, AT3G49142, PUM18, UNE15, AT3G53850, AT2G17695, AT5G67200, MIR319b,
AT3G42830, AMT1;2, AT1G57700, AGAL1, AT1G75860, AT3G44765, AT2G47630, AT5G63550, CLE42, AT5G42232, AT1G09645, AT1G63570, AT2G02510, scpl35, AT5G27238, AT1G21350, PRK5, AT3G42060, WAKL10, AT1G61550, MAP70-4, OASC, AT2G13126, AT1G07476, AT5G18245,
AT1G09500, AT1G47900, CID10, GLP7, BGAL4, GLX1, AT1G43000, AT4G07390, AT2G07722, AT2G32785, AT3G01380, NGA3, CYP81K2, AT1G49220, LCR54, ABCB7, AT2G02170, AT1G52900, VAG2, AT4G01020, LAC2, AT1G35410, ATCG00980, SETH1, CSLA07,
UGP3, IQD5, AT3G25550, VAL3, MLO8, CYP76C6, ACR4, AT3G50380, AT4G23350, AT5G57150, ABCI10, AT5G65300, UXS6, AT5G24000, AT5G03750, HB25, AT2G41930, IQD6, AT1G24575, LECRKA4.2, WRKY12, IQD23, TOM3, AT5G48750, MYB101,
ARO2, LACS8, AT2G17705, AT1G70810, AT4G27450, OBF5, AT4G31020, CRK27, CASP4, AT2G19120, ATGP4, AT3G13650, PIN1, SBT4.13, sks10, AT4G36860, AT5G61330, AT2G30650, emb1379, AT5G07800, AT1G47655, AT1G05990, AT3G54570, DAZ1, AT4G17540,
AT4G19930, TOC64-III, AT2G02880, AT2G35840, PRT1, CP31B, AT3G28580, NAC044, ZAP1, PUP4, AT3G60680, ATMG00610, AT5G23850, AT3G02880, AT2G44280, AT5G16200, AT1G23724, AT2G05642, RPA70D, SKL2, AT1G30473, AT2G24755, AT3G54130, AT5G46325, AT5G16100,
AT4G13580, AT4G19390, CYP86C3, AT1G75580, AT1G18170, AT2G19790, AtMT4b, AT3G21940, ASP1, AT4G02950, AT5G17210, AT4G25890, AT1G30972, AT1G13520, NPC2, AT1G74470, AT1G09710, AT5G03250, AT5G17910, AT5G11780, SSI2, AT5G01910, AT3G20010, AT1G35560, AT5G17950,
atp8, AT2G21500, AT3G56220, AT3G23300, WAG2, AT3G15770, AT1G16858, AT5G52430, AT3G17845, FRD3, MIR396b, AT4G27595, AT3G11690, AT2G10537, SEC, U3B, AT1G64625, RBCS2B, AT2G18850, AT5G23650, ATM1, AT2G46810, AT3G46300, AT3G13310, AT1G30600,
AT3G05220, AT3G50751, ATCS, AT1G01400, ALDH3H1, CBSX4, AT5G27870, SUT4, AT2G25565, AT2G34110, AT2G46150, AT5G01740, WRKY21, AT3G26800, AT3G13275, CSLC6, DGK3, AT5G22600, AT3G17770, AT3G10630, BEH2, AT1G28310, AT5G37150, AT3G01790, MBD9,
AT3G22970, ALATS, CYP71B36, AT5G14360, HSFA6A, AT1G15757, AFP1, AT1G64300, HXK1, IAA12, GLU1, AT5G64552, AT1G78200, AGD9, AT5G47950, AT5G57710, ERF15, P4H5, AT5G07940, AT1G49610, AT5G40340, CYP705A32, AT1G75210, AT1G17410, AT5G23903,
AT4G29654, AT1G30300, ATG18H, SELT, AT5G15815, AT5G16060, ALE1, AT1G79720, AT1G50530, AT4G34300, AT5G59110, FBP, AT1G79020, AT1G31875, AT3G48880, AT3G53940, AT1G25240, AT5G02680, SEC8, MYB2, NET1A, AT5G64670, RABA4C, AT5G26850, AT1G20816,
AT1G31620, AT5G62510, AT3G21810, AT5G19900, RAC6, AT5G35690, AT4G23040, BUD2, AT3G04850, PPC4, NCED5, AIR9, AT2G26210, AT3G13440, AT4G04670, AT3G14320, AT4G38120, PYR4, SCRL11, CRF7, AT2G16586, AT5G55860, AT2G25220, SETH2, AT4G13572,
AT5G07020, AT4G09500, AT2G20470, AT5G01710, AT1G04830, AT4G16215, PID, BRG2, AT2G07640, AT3G04490, AT3G56540, AT1G49140, AT4G11440, AT4G28080, VLN3, EXO70A2, RBK2, AT3G05935, IAA6, AT2G32710, AT3G21290, AT4G40030, LCR57, AT3G20620, AT1G20220,
AT1G53345, SEC5B, MYB95, AT2G36350, ROC2, AT5G37380, Mfl1, AT1G07730, EMB2219, FBA2, FC2, AT3G58130, AT3G25150, AT5G38320, TCTP, AT5G66560, AT2G18190, LOL1, PDF2.1, AT1G57730, AT4G23950, ENT6, AT1G12451, AT1G06790, CYP710A4,
AT1G76350, PRA1.C, HB22, AT4G29690, AT4G26060, AT5G17073, SBE2.2, CEST, AT3G16200, EIR1, WOX12, AT2G41090, AT1G18760, TY1, AIG2, AT4G14350, PERK8, AT3G11930, AT5G16350, SRP3, AT2G01630, AAE16, CER9, RALF23, BBX21,
AT5G28960, ML1, AT3G11100, MYB54, AT1G08750, AT1G15740, AT2G21640, ECA2, AT2G23148, FP6, AT1G53285, ATN1, AT5G60730, AT1G66450, AT1G79390, AT1G17145, THO5, AT3G01850, CHC1, AGL56, MSR2, AT1G72430, AT1G25472, AT4G16765, AT2G07707,
AT4G11690, ERF3, AT1G52180, NIMIN-2, AT5G61360, AT3G23550, AT2G21580, AT4G25600, AT4G01593, AT5G27860, AT5G59940, AT3G29690, MIR845a, PPR596, AT4G33740, AT1G77660, AT1G21738, AT1G23720, AT4G15010, AT1G77830, NUP1, RGTB2, AT1G70505, AT3G25200, AT5G64820,
CHLI1, ATG18G, AT1G19880, AT2G11005, EMB2799, AT4G19010, AT5G52901, SHT, EMB1080, AT5G64850, AT3G26000, AT5G46940, GLX2-1, AT3G24610, RING1B, AT4G24231, CIP7, AT1G24510, AT3G63233, FLC, WRKY20, ABI4, SUC1, HWS, GATA17,
AT4G05260, AT1G22830, AT1G50650, AT1G77992, AT1G59171, AT5G05510, AT5G37230, CEL3, AT1G49150, AT4G34320, GAUT9, LGO, AT5G46710, AT3G15359, AT2G22942, MYB37, AT1G45688, AT1G14200, XTH8, AT3G50270, AT2G10940, AT4G26990, AT2G03505, HIK, MEB2,
AT4G38040, AT5G06220, AT3G62097, SRS4, AT3G28715, AT3G59260, FQR1, AT5G64430, TBL45, AT1G26590, OFP7, SEX4, AT5G37840, FLA3, AT3G55254, ABCI20, AT2G20690, AT4G10270, AT1G08590, AT1G08400, AT4G20160, AT1G23750, AT3G49440, AT1G26880, AT2G23120,
LCR64, AT4G31880, DG1, PRK1, AT1G23070, UGT73B2, SCO3, ADF4, AT2G23820, AT1G67250, VPS2.2, EIN2, ALY2, AT5G51590, IPT3, AT1G51380, AT5G02640, AT1G08890, AT4G15040, UBQ4, AT4G18150, AT5G03600, AT1G54790, AT5G62950, AT2G41150,
ABCB22, IAA16, EDS1, FTRA1, ERS2, NUDT5, UBC6, AT1G61730, AT5G66860, AT3G43540, KAN3, AT4G27850, AT4G14740, AT5G39600, AT1G60610, iqd2, AT5G50170, AT1G08340, RRP45a, AT5G15660, TRM14, AT5G45280, AT5G40000, GEX2, MSI1,
SWEET2, AT3G20898, AT3G54740, AT4G15640, MAP70-2, AT5G14370, AT5G42470, AT1G74800, LRB1, PHE1, ATSIK, AT4G00980, AT2G37870, AT1G72160, AT1G18950, AT1G28260, sks12, SWN, AT4G01650, AT1G31935, AT3G15890, ASD1, AT5G58920, AT4G23730, AT2G14045,
AT3G27040, AT5G52330, AT4G12050, AT4G16470, AT4G02010, AT1G15940, CAND1, AT1G14270, AT2G45610, AT3G44150, AT5G24680, AT5G46850, AT3G25480, PHOS32, AT3G21340, RLP24, AT1G32090, AT1G77890, AT1G19230, AT4G19650, IQD19, AT2G32070, ANL2, AT2G19380, GSO1,
AT5G35195, AT1G12630, AT4G16810, BOP2, AT2G30105, AT1G63430, AT5G14011, WRKY6, AT3G22720, ATCG01140, AT3G30230, AT1G27090, AT5G46550, AT3G13190, AT1G68240, RMV1, AT5G27990, AT2G20050, ESE1, AT5G41110, IAA13, RAB11c, AT2G37035, MKK2, PWD,
AT2G24670, TIC40, CLT3, UVI4, AT2G29340, AT5G41580, AT1G13780, AtVEX1, ATMDAR2, AT1G15370, AT3G44960, MEO, PLP8, AT3G01350, AT1G63600, PP2-A9, AT4G38790, AT4G13630, AT3G62499, AT5G57640, CVP2, AT5G25050, ABCG21, AT3G04890, AT5G08600,
AT1G56090, AT2G05185, AT4G21450, AT1G52190, AT1G33770, AT3G19870, NAD-ME2, UGT76C2, AT3G26235, NEK4, CYP72A15, AT2G22270, DAR6, AT5G41970, AT1G62310, JAR1, AT3G57600, ZIP5, KUP5, VPS25, AT5G06370, AT4G28703, BZIP34, RanBPM, LOV1,
RPK1, AT2G19240, QKY, DRP3A, SNZ, AT3G03510, AT5G42220, AT3G11165, LUL2, AT1G55390, AT2G29880, AT4G22280, AT3G59610, KUP11, UGT84A2, SUC9, AT5G64460, MIR403, AT4G03565, AT2G20142, AT1G07860, ABCI5, AT5G42760, TAF6B, AT3G13480,
AT5G48140, PUM8, TIP2;3, WIN2, CYP709B1, ATMG00600, AT1G80280, AT4G32020, IDD7, AT5G08250, RABA3, RNR2A, CNGC15, UTR2, AT4G31510, AT5G41612, AT3G51075, AT4G31330, AT3G13277, ATUBC2-1, AT1G27670, AT3G28020, AT3G07760, AlaAT1, CYP705A30,
SK21, AT4G24910, AT1G12330, AT3G56370, AT1G27595, AT2G22160, AT1G74270, AT5G09370, AT4G13160, LOG2, PGLP2, AT5G42950, ATMPK8, BB, AT3G12650, ZPR4, ACBP1, AT5G13780, AT3G43431, AT1G73980, LAP5, AT3G49950, AT1G64620, ABCG28, AT5G03745,
AT3G10590, PAO1, WRKY47, AT2G22050, SAC51, NAP1;3, DD18, AT1G70990, TES, HB18, TIM44-2, AT4G22758, AT5G24870, UNE5, DABB1, ORC5, AT4G17565, AT4G04680, LAC10, TAR1, AT1G45150, AT5G51960, AT3G23470, CIPK18, ICU2,
AT1G09160, RLP15, MPK1, AT5G38010, AT5G38344, EFS, EMB3006, AT1G10280, ABCC8, NAC048, GGH3, AT1G65160, AT3G62860, OVA2, AT1G61890, AT2G36355, AT2G40980, AT5G48370, ACL5, ABCG9, MIR166e, IAR1, AT1G43680, AT5G49040, AT1G56320,
AT1G30740, AT3G61670, AT2G28660, MC1, AT1G43900, AT5G07580, CLE1, AT5G04347, RR22, TAS1C, AT1G55950, UMAMIT4, ARPC1B, AT2G43450, RBL14, AT1G30290, AT2G22941, AT4G35870, ANNAT7, ATSMC2, scpl44, AT5G46010, UCC3, MEE55, AT1G21280,
HLL, ATMPK13, KCS11, SK13, IDH-IV, RR20, GCL1, AT1G63420, AT3G03440, AT1G16180, MIR845b, DSEL, AT3G56460, AT3G07860, TXR1, AT1G47765, AT2G30720, AT5G40530, AT4G12900, PAP2, AT1G51570, SRO3, AT5G57460, AT1G45207, AT5G53570,
AT2G13660, AT5G67488, AT3G55520, AT5G54030, ATK2, HEMA2, ATHB13, Hsp70-15, AT5G10740, AT3G22072, RPK2, AT1G02670, AT1G69170, RTV1, AT5G58790, AT1G22660, AT4G30630, MIR426, AT5G15820, PMR5, AT5G38510, AT1G30060, AT5G40830, RLP46, FBP7,
AT5G10210, AT5G61890, GIP1, MIR393b, AT3G59130, AT1G13970, AT1G67060, AT2G02650, NOI, AT1G09575, CLC-E, NUDT10, AT4G35530, AT1G58725, AT1G33700, AT1G49470, AT4G28300, DELTA-VPE, AT2G38365, AT3G42970, AT4G10440, AT3G27540, AT1G75800, HMT2, AT4G02871,
AT5G37485, AT1G64150, AT5G20160, AT5G42200, AT5G50000, SNF4, AT1G12930, AT5G40860, MAX2, AT1G35900, AT3G18773, AT1G03760, SPL2, MAF4, AT1G08940, AT5G67540, AT5G50040, AT1G64295, AT5G07230, AT5G53910, p24delta5, FRB1, AT2G46780, AT3G45248, AT2G36570,
AT2G20100, MIM, AT4G08740, AT3G54100, AT2G26110, AT1G67890, AT1G05894, NAC010, ELF4-L1, AT5G50120, CYP82F1, AT3G28870, AT3G44330, AT1G78880, CKB3, AT2G30933, AT1G48730, XTH29, AT1G43630, AT1G76110, AT5G54950, ATCES1, SCAB1, AT2G45161, AT5G39471,
AT4G16090, AT4G28160, LBD42, LOL2, ARI9, CYP71B7, AT1G01760, AT3G29036, AT3G45670, AT5G03230, HB2, TPPB, EXO70D1, AT1G04985, AT1G58590, AT1G49050, NPSN13, AT5G42510, FDM4, AT5G49525, AT2G30600, VGD1, HIPP27, SIM, AT3G56320,
AT1G61320, AT3G27025, AT2G30300, RBP1, AT5G63490, AGO2, GASA5, AT5G50840, LPP2, AT3G07850, PSK3, AT1G68780, AT1G04350, AT2G25970, AT4G27610, AT4G01575, AT5G65590, AT5G18180, EMS1, AT4G00200, GT18, AT5G52480, AT4G12820, AT3G28540, ERF104,
AT3G06455, LCR69, AT5G41130, AT1G72100, AT4G17998, AT4G31860, CLA1, MAPKKK6, Hop3, AT2G06500, AT1G19430, AT5G49400, AT4G16660, RK3, AT4G18250, AT3G09580, CYP709B3, AT1G02990, CESA10, AT3G07340, AGL80, AT2G29260, AT3G06330, AT1G19835, FLOT1,
AT3G51110, psbZ, RER1B, LPA3, AT1G20360, ECA3, AT2G16240, AT3G20395, AT5G48610, AT3G24330, AT1G13230, AT4G33370, AT2G18090, AGL39, AT1G28305, CHB3, D2HGDH, PGL4, AT2G04495, AT5G61450, BOB1, AT4G18375, UBC18, AT5G22150, AT2G40500,
GSTU27, AT4G16140, AT2G24360, ARF4, FYPP1, ERD4, AT1G66300, EYE, AT2G38370, AT1G73490, SWA1, AT3G63450, AT5G65740, CSY5, AT4G22090, KAPP, AT1G22870, AT2G22720, AT3G27415, AT1G12760, AT5G36980, UTR6, AT5G24220, XND1, AT3G11600,
AT1G63855, AT4G24130, AT1G80700, AT3G55672, AT1G21550, AT4G19440, XTH7, BRG1, AT5G37540, NCED3, MTO3, AT3G57470, PUM13, AT2G19700, AT5G15680, AT4G38700, AT2G29520, AT4G05523, AT2G45700, AT2G21080, AT2G17320, SCPL49, AT3G62240, MMP, G18F,
AT5G11070, AT3G49930, NRT1.5, AT5G12320, S1P, AT5G25510, WSD1, PTR3, AT1G08110, AT2G34590, AT3G29050, WOX10, AT5G48800, AT2G01540, AT1G26220, AT4G20325, YSL8, RLP19, POLD3, AT1G12672, AT3G16560, AT5G64341, AT5G28470, CPK6, TRFL7,
AT1G77810, AT3G01820, MLO12, TOPP2, AT1G67160, AT2G01210, RALFL13, MIR156c, AT2G13295, AT2G34238, AT1G06650, MIR851, AT3G56680, KAK, AT2G36540, AT5G38300, RCE1, PAHX, AT1G31440, TBL35, ATCG00250, AT4G17960, AT4G28460, AT5G49665, AT5G11820,
AT4G23360, AT1G28000, CRF12, AT1G20910, AT2G14270, AT1G77060, TOPP5, AT1G30710, IKU2, AT3G60980, MIR168a, AT3G13224, AT4G20770, AT3G28830, ACA1, AT2G24880, AT1G48145, RPL27AB, AT1G35880, TAFII59, LpxC5, AT2G42040, UBC36, AT3G10195, AT1G67855,
ISPD, MIR166c, AT5G10290, AT2G24395, AT5G17600, RTFL12, AT1G65510, DGK5, PDE329, AT3G01860, AT5G41920, GRF9, AT4G25610, AT5G01970, CYCD5;1, PSAH2, AT1G80540, AT1G77580, AT2G30350, AT1G51830, AT2G40520, DL1, AT4G38900, AT4G18720, BMY3,
bZIP58, AT5G18037, AT1G13370, SNC4, AT2G24040, TTL3, DGK6, AT3G22440, AT5G14260, XYL1, AT5G40545, AT3G59740, UGT74F1, AT4G14345, CID4, AT3G48450, NUDT7, AT2G15260, AT5G25550, AT5G27220, AT1G60460, XRCC3, NRS/ER, MIR169a, ROC5,
AT3G60070, CDC6, AT3G59080, AT3G57110, FUT2, AT5G37030, RTM3, AT1G26190, NAF1, BEE1, AT1G10890, LECRKA4.1, CYP71B32, AT1G70770, AT5G22850, AT1G29020, NF-YA9, AT5G11350, AHP1, SCRL22, AT5G01732, LHCB2.3, AT3G55677, LOJ, CYCD4;2,
AT2G13290, PnsL3, AT5G18910, AT4G10815, CHIL, AT2G33430, CSTF64, SPT1, AT5G46200, AT3G12965, AT2G16980, PnsB5, AT1G19020, AT4G39060, CHX21, DAU2, AT2G25697, KCO5, AT3G16650, AT3G47040, AT3G55240, MED10A, CHLI2, GAE2, PP2-A15,
AT5G52890, PAP8, MIR420, AT1G13360, RPT4A, ATSAC1, AT5G60840, CXE12, AT5G20080, MC2, ADF5, AT2G27090, AT5G14210, AT2G44640, AT1G18740, AT1G60630, PERK15, TAP38, ADF6, AT4G01180, DRNL, AT5G43870, AT2G20710, AT5G25590, NAC066,
AT5G12850, NUDT8, AT5G16800, PUB4, SGS3, AT3G42728, AT5G65620, AT1G10380, AT1G23180, DAZ2, PAB7, AT1G63820, AT5G44500, GSTU15, AT5G04250, AT3G01810, NUB1, PCS1, BAT5, AT4G11040, AT4G33355, NAC076, AT2G35742, AT4G09965, AT2G17060,
AT1G76120, AT2G46200, AT5G41680, PBL1, AT1G52490, HMGS, MKS1, AT3G19560, PUT4, AT3G63050, GATL6, AT3G51325, HSP17.6II, AT5G04380, AT2G04420, EMB2794, AT5G04840, SAE2, AT5G61997, AT1G68220, AT5G02830, YLMG1-1, AT3G06142, AT4G33590, AT5G56120,
COL9, AT5G06755, AT3G48620, AT1G10900, BCP1, AT5G06610, AT5G19440, AT1G67520, AT1G56530, PERK11, RLP7, AT2G18970, MAP65-7, AT4G19830, SCRL17, RLP3, AT3G28620, AT3G49150, WRKY32, AT1G31940, G6PD2, AT5G25300, AT5G65480, AT4G14810, SPP2,
AT3G02510, PAL4, GTL1, AT1G65190, AT5G05360, BRXL1, G6PD5, AT5G64220, TRFL1, AT5G03440, GPAT3, AT5G05435, Tic20-I, AT5G06470, NAC050, AT4G22285, THE1, ZFN3, AT2G19320, AT3G17350, AT4G21110, SAR1, U2A', ATCSLA15, PSF2,
AT5G06685, AT3G10526, AT5G35560, XTH3, AT1G50880, AT1G53023, ATBETAFRUCT4, AT3G15055, AT3G48240, AT4G15140, AT5G05880, PAP3, LBD4, AT5G43910, AT1G06840, AT5G23350, ACBP3, AT3G56600, ALG12, J20, AT4G27652, AT2G32275, AT3G25870, AT4G07965, AT5G24205,
AT5G57480, AT5G01090, AT1G03590, AT4G19150, ROPGEF10, EDD1, RLP22, AT1G04650, AT2G34510, VAMP713, AT1G14910, AT3G06640, HRS1, BEE3, AT1G74490, AT5G33370, CRK19, AT1G43690, AT3G52460, CYTC6A, HB24, CLH2, AT5G06580, AT5G48740, PTAC4,
AT1G22490, AT5G09461, AT5G58375, PHV, AT1G13200, HTA10, AT3G45790, MCA2, AT5G08690, AT4G34730, GR-RBP3, NFU4, AT1G28980, AT3G15680, AT1G70400, GRP2, AT1G69060, AT3G13404, AT1G07795, AT5G64710, AT5G10946, AT2G40910, AT4G02610, AT5G66658, ISU1,
AT4G16155, Fes1A, PLC2, ERF14, AT4G34588, DPB, AT2G35030, XYP1, scpl4, KNAT4, AT2G18180, AT4G37080, MIR394a, AT3G50880, AT3G18900, AT2G19850, AT2G26200, AT2G32280, AT1G50110, SRG3, rps19, AT2G44430, AT5G42350, SCRL3, scpl41,
AT2G33160, AT1G17232, AT5G28919, AT5G61530, AT3G13370, BAG2, AT3G17675, TAG1, QS, AT5G66535, AT4G25980, GATA9, AT5G15260, ABCI18, AT5G25790, APRL6, AT3G44450, HMG2, AT1G51130, AT5G63135, AT5G12930, DRG1, BRCC36A, CHR17, AT1G54740,
AT3G20350, AT5G19850, AT4G25320, ABC1, LCR10, CDC45, ATG8C, AT5G65600, AT1G02470, CDF3, UBC5, AT3G14855, AT5G59970, AT1G07128, AT2G35460, AT3G51760, AT3G28550, CLH1, AT5G66211, AT1G11100, BSK11, GT2, AT1G13050, AT1G67792, MIR162b,
CEP1, AT3G61545, WPP3, AT2G26690, AT4G28340, FAS1, AT1G17830, ACO2, CYP705A4, AT1G06380, VAMP726, PAP28, KLCR1, SPPL5, GBF6, PMSR3, AT4G29100, AT1G07520, AT5G56460, AT4G31895, AT2G31730, HSD6, AT2G10965, DPE2, AT3G21990,
CIPK3, EMB2719, AT2G19780, AT5G41675, AT1G70110, MYB84, AT2G47050, J2, RS40, AT3G59340, MDH, AT5G60470, MET18, AT1G68440, BRCA2(IV), ATGA2OX1, AT1G51650, AT5G57130, UGT85A1, AT2G25790, AT5G05020, AT2G03630, GATL4, PKS2, AT3G27320,
CYS1, AT5G64030, AT5G55550, AT1G78480, MGT1, AT3G04050, AT3G12640, ATE1, EHD2, AT2G29320, CRY1

Regulon: AT5G66940 targets
Family: Dof
Product: Dof-type zinc finger DNA-binding family protein
